# Acinetobacter nosocomialis KAN02

Carbohydrate-active enzymes of this genome, by CAZy family (locus or protein name [GenBank protein]).
Taxonomy ID: 106654
Lineage: cellular organisms; Bacteria; Pseudomonadati; Pseudomonadota; Gammaproteobacteria; Moraxellales; Moraxellaceae; Acinetobacter; Acinetobacter calcoaceticus/baumannii complex
Glycoside Hydrolases (GH) in 17 proteins; GlycosylTransferases (GT) in 23 proteins; Carbohydrate Esterases (CE) in 4 proteins; Carbohydrate-Binding Modules (CBM) in 6 proteins

GH3 (1): KAN02_16405 (NagZ) [QBF79507.1]
GH23 (6): KAN02_04370 [QBF77361.1]; KAN02_06260 [QBF77706.1]; KAN02_04350 [QBF80011.1]; KAN02_14405 [QBF79162.1]; KAN02_02550 [QBF77052.1]; KAN02_17970 [QBF79784.1]
GH23+CBM50+CBM50+CBM50+CBM50+CBM50+CBM50+CBM50+CBM50 (1): KAN02_13190 [QBF78941.1]
GH24 (2): KAN02_14355 [QBF79153.1]; KAN02_06315 [QBF77715.1]
GH25 (1): KAN02_17920 [QBF79774.1]
GH103 (2): KAN02_18880 [QBF79939.1]; KAN02_05850 (MltB) [QBF77627.1]
GH108 (1): KAN02_12450 [QBF78807.1]
GHnc (2): KAN02_04860 (MltG) [QBF77449.1]; KAN02_05845 [QBF77626.1]
GT2 (8): KAN02_04565 [QBF77395.1]; KAN02_05075 [QBF77488.1]; KAN02_06945 [QBF77810.1]; KAN02_18565 [QBF79885.1]; KAN02_07450 (PgaC) [QBF77901.1]; KAN02_13795 (PgaC) [QBF79051.1]; KAN02_18560 [QBF79884.1]; KAN02_03030 [QBF77129.1]
GT4 (3): KAN02_03035 [QBF77130.1]; KAN02_16730 [QBF79566.1]; KAN02_16395 [QBF80168.1]
GT14 (1): KAN02_18580 [QBF79888.1]
GT19 (1): KAN02_10245 [QBF78408.1]
GT20 (1): KAN02_14870 (fragment) [QBF80140.1]
GT25 (1): KAN02_03045 [QBF77132.1]
GT28 (1): KAN02_00770 (MurG) [QBF76731.1]
GT30 (1): KAN02_00885 [QBF76753.1]
GT51 (3): KAN02_13550 (MtgA) [QBF79006.1]; KAN02_06465 (MrcB) [QBF77742.1]; KAN02_01675 (PonA) [QBF76893.1]
GT119 (2): KAN02_05855 (RodA) [QBF77628.1]; KAN02_17695 (FtsW) [QBF79731.1]
GTnc (1): KAN02_18570 [QBF79886.1]
CE4 (2): KAN02_00695 (PuuE) [QBF76717.1]; KAN02_07445 (PgaB) [QBF77900.1]
CE4+GH153 (1): KAN02_13800 (PgaB) [QBF79052.1]
CE11 (1): KAN02_00800 [QBF76737.1]
CBM50 (4): KAN02_14785 (LysM) [QBF79229.1]; KAN02_00620 [QBF76703.1]; KAN02_18040 [QBF79793.1]; KAN02_05375 [QBF77544.1]
CBM50+CBM50 (1): KAN02_05655 [QBF77592.1]